Organism: Ziziphus jujuba. Proteins placed by automatic annotation (unreviewed entries).

Member: gamma-glutamyltransferase (EC 2.3.2.2); glutathione gamma-glutamate hydrolase (EC 3.4.19.13). Genes: LOC107432786 (A0A6P4BJX5)
  an N-terminal (5-L-glutamyl)-[peptide] + an alpha-amino acid = 5-L-glutamyl amino acid + an N-terminal L-alpha-aminoacyl-[peptide] [RHEA:23904]
  glutathione + H2O = L-cysteinylglycine + L-glutamate [RHEA:28807]
  an S-substituted glutathione + H2O = an S-substituted L-cysteinylglycine + L-glutamate [RHEA:59468]
Member: glutathione gamma-glutamate hydrolase (EC 3.4.19.13); gamma-glutamyltransferase (EC 2.3.2.2). Genes: LOC107432818 (A0A6P4ARZ3)
  glutathione + H2O = L-cysteinylglycine + L-glutamate [RHEA:28807]
  an N-terminal (5-L-glutamyl)-[peptide] + an alpha-amino acid = 5-L-glutamyl amino acid + an N-terminal L-alpha-aminoacyl-[peptide] [RHEA:23904]
  an S-substituted glutathione + H2O = an S-substituted L-cysteinylglycine + L-glutamate [RHEA:59468]
Member: glutathione gamma-glutamate hydrolase (EC 3.4.19.13); gamma-glutamyltransferase (EC 2.3.2.2). Genes: LOC107432767 (A0A6P6FM19)
  glutathione + H2O = L-cysteinylglycine + L-glutamate [RHEA:28807]
  an S-substituted glutathione + H2O = an S-substituted L-cysteinylglycine + L-glutamate [RHEA:59468]
  an N-terminal (5-L-glutamyl)-[peptide] + an alpha-amino acid = 5-L-glutamyl amino acid + an N-terminal L-alpha-aminoacyl-[peptide] [RHEA:23904]

Pathway: glutathione metabolism (sulfur metabolism) in Ziziphus jujuba.
